Cysteine and methionine metabolism - Capnocytophaga sp. H4358
KEGG pathway caph00270
Organism: Capnocytophaga sp. H4358 (Prokaryotes > Bacteria > Bacteroidota > Capnocytophaga)
The steps and any description are KEGG's general ones. This genome's genes are matched to them by orthology.
Class: Metabolism > Amino acid metabolism

[Cysteine biosynthesis, serine => cysteine (module M00021, complete in this genome)]
(1) L-Serine <=> O-Acetyl-L-serine. L-Serine + Acetyl-CoA <=> O-Acetyl-L-serine + CoA (R00586, EC 2.3.1.30). Catalysed by serine O-acetyltransferase: CGC49_09800.
(2) O-Acetyl-L-serine + Hydrogen sulfide => L-Cysteine. O-Acetyl-L-serine + Hydrogen sulfide <=> L-Cysteine + Acetate (R00897, EC 2.5.1.47). Catalysed by cysteine synthase: cysK (CGC49_09795).

[Methionine biosynthesis, aspartate => homoserine => methionine (module M00017, partly present)]
(1) L-Aspartate => 4-Phospho-L-aspartate. ATP + L-Aspartate <=> ADP + 4-Phospho-L-aspartate (R00480, EC 2.7.2.4). Catalysed by aspartate kinase: CGC49_06745; bifunctional aspartokinase / homoserine dehydrogenase 1: CGC49_03805.
(2) 4-Phospho-L-aspartate => L-Aspartate 4-semialdehyde. L-Aspartate 4-semialdehyde + Orthophosphate + NADP+ <=> 4-Phospho-L-aspartate + NADPH + H+ (R02291, EC 1.2.1.11). Catalysed by aspartate-semialdehyde dehydrogenase: CGC49_05005.
(3) L-Aspartate 4-semialdehyde <=> L-Homoserine. L-Homoserine + NAD+ <=> L-Aspartate 4-semialdehyde + NADH + H+ (R01773, EC 1.1.1.3). Catalysed by bifunctional aspartokinase / homoserine dehydrogenase 1: CGC49_03805. Alternatively: L-Homoserine + NADP+ <=> L-Aspartate 4-semialdehyde + NADPH + H+ (R01775, EC 1.1.1.3). Catalysed by bifunctional aspartokinase / homoserine dehydrogenase 1: CGC49_03805.
(4) L-Homoserine <=> O-Succinyl-L-homoserine. Succinyl-CoA + L-Homoserine <=> CoA + O-Succinyl-L-homoserine (R01777, EC 2.3.1.46). Catalysed by homoserine O-acetyltransferase/O-succinyltransferase: CGC49_03810.
(5) O-Succinyl-L-homoserine => L-Cystathionine. Reaction R03260. No gene is listed for this step.
(6) From the product of step 3: L-Homoserine => O-Phospho-L-homoserine. Reaction R01771. No gene is listed for this step.
(7) O-Phospho-L-homoserine => L-Cystathionine. Reaction R13363. No gene is listed for this step.
(8) L-Cystathionine => L-Homocysteine. L-Cystathionine + H2O <=> L-Homocysteine + Ammonia + Pyruvate (R01286, EC 4.4.1.13). Catalysed by cysteine-S-conjugate beta-lyase: CGC49_09285.
(9) L-Homocysteine => L-Methionine. 5-Methyltetrahydropteroyltri-L-glutamate + L-Homocysteine <=> Tetrahydropteroyltri-L-glutamate + L-Methionine (R04405, EC 2.1.1.14). Catalysed by 5-methyltetrahydropteroyltriglutamate--homocysteine methyltransferase: CGC49_01905.

[Methionine degradation (module M00035, partly present)]
(1) L-Methionine => S-Adenosyl-L-methionine. Orthophosphate + Diphosphate + S-Adenosyl-L-methionine <=> ATP + L-Methionine + H2O (R00177, EC 2.5.1.6). Catalysed by S-adenosylmethionine synthetase: CGC49_10640.
(2) S-Adenosyl-L-methionine => S-Adenosyl-L-homocysteine. S-Adenosyl-L-methionine + DNA cytosine <=> S-Adenosyl-L-homocysteine + 5-Methylcytosine in DNA (R04858, EC 2.1.1.37). Catalysed by DNA (cytosine-5)-methyltransferase 1: CGC49_09840.
(3) S-Adenosyl-L-homocysteine => L-Homocysteine. Reaction R00192. No gene is listed for this step.
(4) L-Serine + L-Homocysteine => L-Cystathionine. L-Serine + L-Homocysteine <=> L-Cystathionine + H2O (R01290, EC 4.2.1.22). Catalysed by cystathionine beta-synthase: CGC49_04690.

[Cysteine biosynthesis, methionine => cysteine (module M00609, partly present)]
(1) L-Methionine => S-Adenosyl-L-methionine. Reaction R00177 (CGC49_10640), as in step 1 of module M00035.
(2) S-Adenosyl-L-methionine => S-Adenosyl-L-homocysteine. Reaction R10404. No gene is listed for this step.
(3) S-Adenosyl-L-homocysteine => S-Ribosyl-L-homocysteine. S-Adenosyl-L-homocysteine + H2O <=> S-Ribosyl-L-homocysteine + Adenine (R00194, EC 3.2.2.9). Catalysed by adenosylhomocysteine nucleosidase: CGC49_03470.
(4) S-Ribosyl-L-homocysteine => L-Homocysteine. S-Ribosyl-L-homocysteine <=> (S)-4,5-Dihydroxypentane-2,3-dione + L-Homocysteine (R01291, EC 4.4.1.21). Catalysed by S-ribosylhomocysteine lyase: CGC49_06625.
(5) L-Homocysteine => L-Cystathionine. Reaction R10305. No gene is listed for this step.
(6) L-Cystathionine <=> L-Cysteine. Reaction R01001. No gene is listed for this step.

[Further reactions]
- S-Adenosylmethioninamine => 5'-Methylthioadenosine. S-Adenosylmethioninamine + Putrescine <=> 5'-Methylthioadenosine + Spermidine (R01920, EC 2.5.1.16). Catalysed by spermidine synthase: CGC49_07860.
- 5'-Methylthioadenosine => 5-Methylthio-D-ribose. 5'-Methylthioadenosine + H2O <=> Adenine + 5-Methylthio-D-ribose (R01401, EC 3.2.2.9). Catalysed by adenosylhomocysteine nucleosidase: CGC49_03470.
- Methanethiol => L-Methionine. O-Acetyl-L-homoserine + Methanethiol <=> L-Methionine + Acetate (R00651, EC 2.5.1.49). Catalysed by O-acetylhomoserine (thiol)-lyase: CGC49_03815.
- L-Homoserine => O-Acetyl-L-homoserine. Acetyl-CoA + L-Homoserine <=> CoA + O-Acetyl-L-homoserine (R01776, EC 2.3.1.31). Catalysed by homoserine O-acetyltransferase/O-succinyltransferase: CGC49_03810.
- O-Acetyl-L-homoserine => L-Homocysteine. O-Acetyl-L-homoserine + Hydrogen sulfide <=> L-Homocysteine + Acetate (R01287, EC 2.5.1.49). Catalysed by O-acetylhomoserine (thiol)-lyase: CGC49_03815.
- O-Acetyl-L-homoserine => L-Homocysteine. O-Acetyl-L-homoserine + Thiosulfate + Thioredoxin + H+ <=> L-Homocysteine + Sulfite + Thioredoxin disulfide + Acetate (R02026). Catalysed by O-acetylhomoserine (thiol)-lyase: CGC49_03815.
- 2-Oxobutanoate <=> (S)-2-Aminobutanoate. (S)-2-Aminobutanoate + 2-Oxoglutarate <=> 2-Oxobutanoate + L-Glutamate (R10991, EC 2.6.1.42). Catalysed by branched-chain amino acid aminotransferase: CGC49_09910, CGC49_10450.
- L-Cysteine <=> Pyruvate. L-Cysteine + H2O <=> Hydrogen sulfide + Pyruvate + Ammonia (R00782, EC 4.4.1.13). Catalysed by cysteine-S-conjugate beta-lyase: CGC49_09285.
- 3-Sulfino-L-alanine => 3-Sulfinylpyruvate. 3-Sulfino-L-alanine + 2-Oxoglutarate <=> 3-Sulfinylpyruvate + L-Glutamate (R02619, EC 2.6.1.1). Catalysed by aspartate aminotransferase: CGC49_10365, CGC49_10420.
- L-Cysteine <=> Mercaptopyruvate. L-Cysteine + 2-Oxoglutarate <=> Mercaptopyruvate + Glutamate (R00896, EC 2.6.1.1). Catalysed by aspartate aminotransferase: CGC49_10365, CGC49_10420.
- L-Cysteate <=> 3-Sulfopyruvate. L-Cysteate + 2-Oxoglutarate <=> 3-Sulfopyruvate + L-Glutamate (R02433, EC 2.6.1.1). Catalysed by aspartate aminotransferase: CGC49_10365, CGC49_10420.
- L-Cystine => Thiocysteine. L-Cystine + H2O <=> Pyruvate + Ammonia + Thiocysteine (R02408, EC 4.4.1.13). Catalysed by cysteine-S-conjugate beta-lyase: CGC49_09285.
- L-Serine => Dehydroalanine. L-Serine <=> Dehydroalanine + H2O (R00590, EC 4.3.1.17). Catalysed by L-serine dehydratase: CGC49_00900.
- O-Phospho-L-serine <=> 3-Phosphonooxypyruvate. O-Phospho-L-serine + 2-Oxoglutarate <=> 3-Phosphonooxypyruvate + L-Glutamate (R04173, EC 2.6.1.52). Catalysed by phosphoserine aminotransferase: CGC49_02185.
- 3-Phosphonooxypyruvate <=> 3-Phospho-D-glycerate. 3-Phospho-D-glycerate + NAD+ <=> 3-Phosphonooxypyruvate + NADH + H+ (R01513, EC 1.1.1.95). Catalysed by D-3-phosphoglycerate dehydrogenase / 2-oxoglutarate reductase: CGC49_09120, CGC49_10820.
- O-Phospho-L-serine => L-Cysteine. O-Phospho-L-serine + Hydrogen sulfide <=> L-Cysteine + Orthophosphate (R07274, EC 2.5.1.47). Catalysed by cysteine synthase: cysK.
- 1-Aminocyclopropane-1-carboxylate => 2-Oxobutanoate. 1-Aminocyclopropane-1-carboxylate + H2O <=> 2-Oxobutanoate + Ammonia (R00997, EC 3.5.99.7). Catalysed by 1-aminocyclopropane-1-carboxylate deaminase: CGC49_01215.
- L-Methionine S-oxide => L-Methionine. L-Methionine + Thioredoxin disulfide + H2O <=> L-Methionine S-oxide + Thioredoxin (R02025, EC 1.8.4.14). Catalysed by L-methionine (R)-S-oxide reductase: CGC49_06410.
- (2R)-3-Sulfolactate <=> 3-Sulfopyruvate. (2R)-3-Sulfolactate + NAD+ <=> 3-Sulfopyruvate + NADH + H+ (R07136, EC 1.1.1.37). Catalysed by malate dehydrogenase: mdh (CGC49_04525).

[Modules complete in this genome]
- Cysteine biosynthesis, serine => cysteine (M00021)
